# Thiamine metabolism - Lentilactobacillus curieae
KEGG pathway lcu00730
Organism: Lentilactobacillus curieae (Prokaryotes > Bacteria > Bacilli > Lentilactobacillus)
Derived from the reference map by orthology, which does not show that the pathway is active here.
Class: Metabolism > Metabolism of cofactors and vitamins

[Thiamine salvage pathway, HMP/HET => TMP (module M00899, complete in this genome)]
1) 5-(2-Hydroxyethyl)-4-methylthiazole => 4-Methyl-5-(2-phosphooxyethyl)thiazole. ATP + 5-(2-Hydroxyethyl)-4-methylthiazole <=> ADP + 4-Methyl-5-(2-phosphooxyethyl)thiazole (R04448, EC 2.7.1.50). Catalysed by hydroxyethylthiazole kinase: PL11_002120.
2) New starting compound: 4-Amino-5-hydroxymethyl-2-methylpyrimidine => 4-Amino-2-methyl-5-(phosphooxymethyl)pyrimidine. ATP + 4-Amino-5-hydroxymethyl-2-methylpyrimidine <=> ADP + 4-Amino-2-methyl-5-(phosphooxymethyl)pyrimidine (R03471, EC 2.7.1.49). Catalysed by hydroxymethylpyrimidine/phosphomethylpyrimidine kinase: PL11_002115, PL11_005055.
3) 4-Amino-2-methyl-5-(phosphooxymethyl)pyrimidine => 4-Amino-5-hydroxymethyl-2-methylpyrimidine diphosphate. ATP + 4-Amino-2-methyl-5-(phosphooxymethyl)pyrimidine <=> ADP + 4-Amino-5-hydroxymethyl-2-methylpyrimidine diphosphate (R04509, EC 2.7.4.7). Catalysed by hydroxymethylpyrimidine/phosphomethylpyrimidine kinase: PL11_002115, PL11_005055.
4) 4-Amino-5-hydroxymethyl-2-methylpyrimidine diphosphate + 4-Methyl-5-(2-phosphooxyethyl)thiazole => Thiamin monophosphate. 4-Amino-5-hydroxymethyl-2-methylpyrimidine diphosphate + 4-Methyl-5-(2-phosphooxyethyl)thiazole <=> Diphosphate + Thiamin monophosphate (R03223, EC 2.5.1.3). Catalysed by thiamine-phosphate pyrophosphorylase: PL11_002110.

[Further reactions]
Adenylyl-[sulfur-carrier protein] => Thiocarboxy-[sulfur-carrier protein]. [Enzyme]-S-sulfanylcysteine + Adenylyl-[sulfur-carrier protein] + Reduced acceptor <=> AMP + Thiocarboxy-[sulfur-carrier protein] + [Enzyme]-cysteine + Acceptor (R07461, EC 2.8.1.4). Catalysed by tRNA uracil 4-sulfurtransferase: PL11_009975.
4-Amino-5-hydroxymethyl-2-methylpyrimidine diphosphate + 2-(2-Carboxy-4-methylthiazol-5-yl)ethyl phosphate => Thiamin monophosphate. 4-Amino-5-hydroxymethyl-2-methylpyrimidine diphosphate + 2-(2-Carboxy-4-methylthiazol-5-yl)ethyl phosphate <=> Thiamin monophosphate + Diphosphate + CO2 (R10712, EC 2.5.1.3). Catalysed by thiamine-phosphate pyrophosphorylase: PL11_002110.
Thiamin monophosphate => Thiamine. Thiamin monophosphate + H2O <=> Thiamine + Orthophosphate (R02135, EC 3.1.3.100). Catalysed by ribosome biogenesis GTPase / thiamine phosphate phosphatase: PL11_008835.
Thiamine => Thiamin diphosphate. ATP + Thiamine <=> AMP + Thiamin diphosphate (R00619, EC 2.7.6.2). Catalysed by thiamine pyrophosphokinase: PL11_008845.
Thiamin diphosphate => Thiamin monophosphate. Thiamin diphosphate + H2O <=> Thiamin monophosphate + Orthophosphate (R00615, EC 3.6.1.-). Catalysed by ribosome biogenesis GTPase / thiamine phosphate phosphatase: PL11_008835.
Thiamin diphosphate => Thiamin triphosphate. Thiamin diphosphate + ADP <=> Thiamin triphosphate + AMP (R11319, EC 2.7.4.3). Catalysed by adenylate kinase: PL11_006585.
Thiamine => 4-Amino-5-hydroxymethyl-2-methylpyrimidine + 5-(2-Hydroxyethyl)-4-methylthiazole. Thiamine + H2O <=> 4-Amino-5-hydroxymethyl-2-methylpyrimidine + 5-(2-Hydroxyethyl)-4-methylthiazole + H+ (R02133, EC 3.5.99.2). Catalysed by thiaminase (transcriptional activator TenA): PL11_002590.
4-Amino-5-aminomethyl-2-methylpyrimidine => 4-Amino-5-hydroxymethyl-2-methylpyrimidine. 4-Amino-5-aminomethyl-2-methylpyrimidine + H2O <=> 4-Amino-5-hydroxymethyl-2-methylpyrimidine + Ammonia (R09993, EC 3.5.99.2). Catalysed by thiaminase (transcriptional activator TenA): PL11_002590.
[Enzyme]-cysteine + L-Cysteine => [Enzyme]-S-sulfanylcysteine. [Enzyme]-cysteine + L-Cysteine <=> [Enzyme]-S-sulfanylcysteine + L-Alanine (R07460, EC 2.8.1.7). Catalysed by cysteine desulfurase: PL11_000745, PL11_009980.

[Modules complete in this genome]
Thiamine salvage pathway, HMP/HET => TMP (M00899)
